Gut microbiome atlas model msp_0471: One carbon pool by folate
Organism: unclassified Clostridiales 6 (metagenomic species pangenome msp_0471)
15 reactions.
The model file names no subsystems; reactions are grouped by the subsystem or pathway that their identifiers have in BiGG, VMH, KEGG or MetaCyc, so a group may be only a fragment of its pathway.

1. 5,6,7,8-Tetrahydrofolate:NAD+ oxidoreductase, EC 1.5.1.3
   NADH + H+ + Dihydrofolate => NAD + Tetrahydrofolate  (cytosol)

2. Formate:tetrahydrofolate ligase (ADP-forming), EC 3.5.4.9, 6.3.4.3
   ATP + Formate + Tetrahydrofolate => ADP + Phosphate + 10-Formyltetrahydrofolate  (cytosol)

3. 5,10-Methenyltetrahydrofolate 5-hydrolase(decyclizing), EC 3.5.4.9, 6.3.4.3
   H2O + 5-10-Methenyltetrahydrofolate <=> H+ + 10-Formyltetrahydrofolate  (cytosol)

4. 10-Formyltetrahydrofolate:L-methionyl-tRNA N-formyltransferase, EC 2.1.2.9
   10-Formyltetrahydrofolate + L-Methionyl-tRNA => H+ + Tetrahydrofolate + N-Formylmethionyl-tRNA  (cytosol)

5. dihydrofolate reductase, EC 1.5.1.3
   2 NADP + Tetrahydrofolate => 2 NADPH + 2 H+ + Folate  (cytosol)

6. 5,6,7,8-Tetrahydrofolate:NAD+ oxidoreductase, EC 1.5.1.3
   2 NAD + Tetrahydrofolate <=> 2 NADH + 2 H+ + Folate  (cytosol)

7. 5,6,7,8-Tetrahydrofolate:NADP+ oxidoreductase, EC 1.5.1.3
   NADPH + H+ + Dihydrofolate => NADP + Tetrahydrofolate  (cytosol)

8. 5,10-methylenetetrahydrofolate:NADP+ oxidoreductase, EC 1.5.1.5
   NADP + 5-10-Methylenetetrahydrofolate <=> NADPH + 5-10-Methenyltetrahydrofolate  (cytosol)

9. rxn03005, EC 2.1.2.2
   H2O + 5-10-Methenyltetrahydrofolate + GAR => 2 H+ + Tetrahydrofolate + N-Formyl-GAR  (cytosol)

10. Dihydrofolate:NAD+ oxidoreductase, EC 1.5.1.3
   NAD + Dihydrofolate => NADH + H+ + Folate  (cytosol)

11. Dihydrofolate:NADP+ oxidoreductase, EC 1.5.1.3
   NADP + Dihydrofolate => NADPH + H+ + Folate  (cytosol)

12. 5-Formyltetrahydrofolate cyclo-ligase (ADP-forming), EC 6.3.3.2
   ATP + 5-Formyltetrahydrofolate => ADP + Phosphate + 5-10-Methenyltetrahydrofolate  (cytosol)

13. 5-Formiminotetrahydrofolate ammonia-lyase (cyclizing), EC 4.3.1.4
   2 H+ + 5-Formiminotetrahydrofolate => NH3 + 5-10-Methenyltetrahydrofolate  (cytosol)

14. 5-Formyltetrahydrofolate:L-glutamate N-formiminotransferase, EC 2.1.2.5
   L-Glutamate + 5-Formyltetrahydrofolate => H+ + Tetrahydrofolate + N-Formyl-L-glutamate  (cytosol)

15. 5-methyltetrahydrofolate:NAD+ oxidoreductase, EC 1.5.1.20
   NADH + H+ + 5-10-Methylenetetrahydrofolate => NAD + 5-Methyltetrahydrofolate  (cytosol)